Cell cycle organisation > organelle division > plastid division > FtsZ ring placement > assembly regulator (ARC6)
Secale cereale, MapMan bin assignment (PLAZA 5.0)

Identifier: 13.6.1.2.5
Parent bin: Cell cycle organisation > organelle division > plastid division > FtsZ ring placement

Genes assigned to this bin (1):
- GWHGASIY029717
